# Secondary metabolism > terpenoids > carotenoid biosynthesis > carotenes > carotenoid isomerase (CrtISO)

Organism: Panicum hallii
Source: MapMan bin assignment (PLAZA 5.0)

Genes assigned to this bin (1):
- Pahal.8G212700

Identifier: 9.1.6.1.7
Parent bin: Secondary metabolism > terpenoids > carotenoid biosynthesis > carotenes
